Malonyl-CoA biosynthesis in Neomicrococcus aestuarii

Class: Lipid metabolism. Proteins placed by automatic annotation (unreviewed entries).

Sub-pathway: malonyl-CoA from acetyl-CoA
Step 1 of 1: biotin carboxylase (EC 6.3.4.14). Genes: BHE16_08195 (A0A1L2ZP65)
  N(6)-biotinyl-L-lysyl-[protein] + hydrogencarbonate + ATP = N(6)-carboxybiotinyl-L-lysyl-[protein] + ADP + phosphate + H(+) [RHEA:13501]
